# Chromatin organisation > nucleosome remodeling > SWR1 chromatin remodeling complex > SWR1/NuA4-complexes shared module > component YAF9

Organism: Cucumis sativus
Source: MapMan bin assignment (MapMan store resource 536)

Genes assigned to this bin (1):
- csav3_6g047010

Identifier: 12.4.4.7.2
Parent bin: Chromatin organisation > nucleosome remodeling > SWR1 chromatin remodeling complex > SWR1/NuA4-complexes shared module
